A KEGG organism pathway
Organism: Phanerochaete carnosa (Eukaryotes > Fungi > Basidiomycetes > Agaricomycetes)
The steps and any description are KEGG's general ones. This genome's genes are matched to them by orthology.

[Interactions and regulation (reference wiring, genes placed by orthology)]
* PHACADRAFT_248390 [RAPTOR] binds PHACADRAFT_262011 [MTOR].
* PHACADRAFT_262011 [MTOR] binds PHACADRAFT_256107 [MLST8].
* The complex of PHACADRAFT_248390 [RAPTOR] + PHACADRAFT_262011 [MTOR] + PHACADRAFT_256107 [MLST8] inhibits the complex of PHACADRAFT_172785 [ULK2] + PHACADRAFT_30248 [ATG13] + PHACADRAFT_139619 [ATG11] + PHACADRAFT_172060 [ATG101] by phosphorylation.
* The complex of PHACADRAFT_248390 [RAPTOR] + PHACADRAFT_262011 [MTOR] + PHACADRAFT_256107 [MLST8] activates PHACADRAFT_120474 [IGBP1].
* PHACADRAFT_120474 [IGBP1] activates PHACADRAFT_171678 [PPP2C].
* PHACADRAFT_171678 [PPP2C] inhibits the complex of PHACADRAFT_172785 [ULK2] + PHACADRAFT_30248 [ATG13] + PHACADRAFT_139619 [ATG11] + PHACADRAFT_172060 [ATG101] by dephosphorylation.
* PHACADRAFT_172785 [ULK2] activates PHACADRAFT_30248 [ATG13].
* PHACADRAFT_30248 [ATG13] binds PHACADRAFT_172060 [ATG101] and PHACADRAFT_139619 [ATG11].
* PHACADRAFT_139619 [ATG11] binds PHACADRAFT_172060 [ATG101].
* PHACADRAFT_192977 [PIK3C3] activates 1-Phosphatidyl-D-myo-inositol by phosphorylation.
* PHACADRAFT_86031 [ATG10L] activates PHACADRAFT_147683 [ATG12].
* PHACADRAFT_257805 [ATG5] binds PHACADRAFT_147683 [ATG12].
* The complex of PHACADRAFT_147683 [ATG12] + PHACADRAFT_257805 [ATG5] indirectly activates PHACADRAFT_256492 [GABARAP].
* The complex of PHACADRAFT_147683 [ATG12] + PHACADRAFT_257805 [ATG5] activates PHACADRAFT_258671 [ATG3].
* PHACADRAFT_258671 [ATG3] activates PHACADRAFT_256492 [GABARAP].
* PHACADRAFT_179659 [ATG4] activates PHACADRAFT_256492 [GABARAP].
* PHACADRAFT_179659 [ATG4] inhibits the complex of PHACADRAFT_256492 [GABARAP] + Phosphatidylethanolamine.
* PHACADRAFT_254465 [ATG7] activates PHACADRAFT_147683 [ATG12] and PHACADRAFT_256492 [GABARAP].

[Genes]
* PHACADRAFT_248390: hypothetical protein [K07204]
* PHACADRAFT_262011: hypothetical protein [K07203; EC 2.7.11.1]
* PHACADRAFT_256107: hypothetical protein [K08266]
* PHACADRAFT_172785: hypothetical protein [K08269; EC 2.7.11.1]
* PHACADRAFT_30248: hypothetical protein [K08331]
* PHACADRAFT_172060: hypothetical protein [K19730]
* PHACADRAFT_139619: hypothetical protein [K08330]
* PHACADRAFT_120474: hypothetical protein [K17606]
* PHACADRAFT_171678: hypothetical protein [K04382; EC 3.1.3.16]
* PHACADRAFT_95774: hypothetical protein [K17907]
* PHACADRAFT_208868: hypothetical protein [K17906]
* PHACADRAFT_172055: hypothetical protein [K17908]
* PHACADRAFT_258506: hypothetical protein [K08334]
* PHACADRAFT_192977: hypothetical protein [K00914; EC 2.7.1.137]
* PHACADRAFT_183284: hypothetical protein [K08333; EC 2.7.11.1]
* PHACADRAFT_147683: hypothetical protein [K08336]
* PHACADRAFT_257805: hypothetical protein [K08339]
* PHACADRAFT_254465: hypothetical protein [K08337]
* PHACADRAFT_86031: hypothetical protein [K17888]
* PHACADRAFT_258671: hypothetical protein [K08343]
* PHACADRAFT_256492: hypothetical protein [K08341]
* PHACADRAFT_179659: hypothetical protein [K08342; EC 3.4.22.-]

This pathway is Autophagy - other - Phanerochaete carnosa.
KEGG pathway pco04136
Class: Cellular Processes > Transport and catabolism
